Organism: Secale cereale
Source: MapMan bin assignment (PLAZA 5.0)

Acid beta-fructofuranosidase (20):
GWHGASIY023522, GWHGASIY000781, GWHGASIY023371, GWHGASIY011410, GWHGASIY036730, GWHGASIY007581, GWHGASIY035733, GWHGASIY003630, GWHGASIY027449, GWHGASIY035262, GWHGASIY042825, GWHGASIY011419, GWHGASIY036725, GWHGASIY030099, GWHGASIY043899, GWHGASIY017309, GWHGASIY004902, GWHGASIY011413, GWHGASIY023370, GWHGASIY018584

Acid beta-fructofuranosidase (26):
GWHGASIY009966, GWHGASIY010198, GWHGASIY010199, GWHGASIY010228, GWHGASIY022756, GWHGASIY022898, GWHGASIY023113, GWHGASIY023114, GWHGASIY023115, GWHGASIY023116, GWHGASIY023118, GWHGASIY023120, GWHGASIY023121, GWHGASIY023122, GWHGASIY023131, GWHGASIY023134, GWHGASIY023142, GWHGASIY023819, GWHGASIY023820, GWHGASIY023821, GWHGASIY023822, GWHGASIY023823, GWHGASIY023825, GWHGASIY023826, GWHGASIY033603,
GWHGASIY042198

Alkaline (13):
GWHGASIY008767 GWHGASIY008802 GWHGASIY008805 GWHGASIY008819 GWHGASIY008869 GWHGASIY008926 GWHGASIY014937 GWHGASIY018769 GWHGASIY018770 GWHGASIY023494 GWHGASIY030769 GWHGASIY031906 GWHGASIY038914

MapMan bin: Carbohydrate metabolism > sucrose metabolism > degradation > invertase activities
Identifier: 3.1.4.1
Parent bin: Carbohydrate metabolism > sucrose metabolism > degradation
Child terms with annotated genes: Carbohydrate metabolism > sucrose metabolism > degradation > invertase activities > acid beta-fructofuranosidase (CWIN) (20); Carbohydrate metabolism > sucrose metabolism > degradation > invertase activities > acid beta-fructofuranosidase (VIN) (26); Carbohydrate metabolism > sucrose metabolism > degradation > invertase activities > alkaline sucrose-specific invertase (CIN) (13)
